Sphingolipid metabolism - Bacillus smithii
KEGG pathway bsm00600
Organism: Bacillus smithii (Prokaryotes > Bacteria > Bacilli > Bacillus)
Projected from a reference pathway through KEGG orthologs, so not all of it need apply to this organism.
Class: Metabolism > Lipid metabolism

## Reactions
  Digalactosylceramide => Galactosylceramide. Digalactosylceramide + H2O <=> Galactosylceramide + D-Galactose (R04019, EC 3.2.1.22). Catalysed by alpha-galactosidase: BSM4216_0654.
  alpha-D-Galactosyl-(1->4)-beta-D-galactosyl-(1->4)-beta-D-glucosyl-(1<->1)-ceramide => Lactosylceramide. alpha-D-Galactosyl-(1->4)-beta-D-galactosyl-(1->4)-beta-D-glucosyl-(1<->1)-ceramide + H2O <=> D-Galactose + Lactosylceramide (R03618, EC 3.2.1.22). Catalysed by alpha-galactosidase: BSM4216_0654.
